Organism: Beta vulgaris
Source: MapMan bin assignment (PLAZA 5.0)

Genes assigned to this bin (2):
- EL10Ac2g03148
- EL10Ac5g11155

MapMan bin: Cell cycle organisation > cytokinesis > preprophase microtubule organization > TON1-TRM-PP2A (TTP) preprophase band formation complex > component TRM
Identifier: 13.4.1.2.2
Parent bin: Cell cycle organisation > cytokinesis > preprophase microtubule organization > TON1-TRM-PP2A (TTP) preprophase band formation complex
